Organism: Yersinia pestis CO92
Source: YPES214092Cyc 21.5 (computationally predicted pathway/genome database)

Reaction steps:
1. L-threonine => acetaldehyde + glycine (EC 4.1.2.48, 4.1.2.5)
   enzyme: L-threonine aldolase, encoded by ltaA (YPO1357)

Genes (1): ltaE

The pathway described above is: glycine biosynthesis IV

Identifier: GLYSYN-THR-PWY
Pathway class: Glycine Biosynthesis
Evidence: computational
